Organism: Roseimaritima ulvae UC8, genome GCF_008065135.1 (Planctomycetota); 2 of 3 orthologous groups of one pathway present.

- LipA, Lipoate synthase (COG0320; EC 2.8.1.8): UC8_RS28165 (WP_068138144.1, 305 aa)
- LplA, Lipoate-protein ligase A (COG0095; EC 6.3.1.20): UC8_RS24475 (WP_162275907.1, 248 aa), UC8_RS28055 (WP_068138085.1, 244 aa)
Not found in this genome: LipB (COG0321)

Pathway or system: Lipoate biosynthesis.
